FAD biosynthesis in Sphingomonas parapaucimobilis NBRC 15100

Class: Cofactor biosynthesis. Proteins placed by automatic annotation (unreviewed entries).

Sub-pathway: FAD from FMN
Step 1 of 1: FAD synthase (EC 2.7.7.2); riboflavin kinase (EC 2.7.1.26). Genes: ribF (SP5_072_00070, A0A0A1W9A5)
  FMN + ATP + H(+) = FAD + diphosphate [RHEA:17237]
  riboflavin + ATP = FMN + ADP + H(+) [RHEA:14357]
